DUMP biosynthesis in Arthrobacter wenxiniae

Class: Pyrimidine metabolism. Proteins placed by automatic annotation (unreviewed entries).

Sub-pathway: dUMP from dCTP
Step 1 of 1: dCTP deaminase (dUMP-forming) (EC 3.5.4.30). Genes: dcd (G6034_01675, A0A7Y7IDS4)
  dCTP + 2 H2O = dUMP + NH4(+) + diphosphate [RHEA:19205]

Sub-pathway: dUMP from dCTP (dUTP route)
Step 2 of 2: dUTP diphosphatase (EC 3.6.1.23). Genes: dut (G6034_09175, A0A7Y7IGK6)
  dUTP + H2O = dUMP + diphosphate + H(+) [RHEA:10248]
